A KEGG organism pathway
Organism: Candidatus Electrothrix communis (Prokaryotes > Bacteria > Thermodesulfobacteriota > Electrothrix)
Genes are placed on KEGG's reference pathway by orthology. The organism may not use every step.

Interactions and regulation (reference wiring, genes placed by orthology)
beta-Lactam antibiotics inhibits mrdA, QTN59_13605 [ftsI] and the complex of QTN59_17930 [acrB] + QTN59_17920 [acrA] + QTN59_09695 [tolC]/QTN59_19155 [tolC]/QTN59_17935 [oprM].
beta-Lactam antibiotics indirectly activates QTN59_09290 [ampG].
QTN59_09290 [ampG] indirectly activates nagZ.

Genes
QTN59_09290: MFS transporter [K08218]
nagZ (QTN59_07335): beta-N-acetylhexosaminidase [K01207; EC 3.2.1.52]
QTN59_17920: efflux RND transporter periplasmic adaptor subunit [K03585]
QTN59_17930: efflux RND transporter permease subunit [K18138]
QTN59_17935: efflux transporter outer membrane subunit [K18139]
QTN59_09695: TolC family protein [K12340]
QTN59_19155: TolC family protein [K12340]
mrdA (QTN59_11805): penicillin-binding protein 2 [K05515; EC 3.4.16.4]
QTN59_13605: hypothetical protein [K03587; EC 3.4.16.4]

Name of this pathway: beta-Lactam resistance - Candidatus Electrothrix communis
KEGG pathway ecom01501
Class: Human Diseases > Drug resistance: antimicrobial
